Protoheme biosynthesis in Streptomyces glebosus

Class: Porphyrin-containing compound metabolism. Proteins placed by automatic annotation (unreviewed entries).

Member: coproporphyrinogen III oxidase (coproporphyrin-forming) (EC 1.3.3.15). Genes: hemY (Sgleb_17440, A0A640SQT1)
  coproporphyrinogen III + 3 O2 = coproporphyrin III + 3 H2O2 [RHEA:43436]
Member: coproporphyrin ferrochelatase (EC 4.99.1.9). Genes: hemH (Sgleb_19180, A0A640SUD5)
  Fe-coproporphyrin III + 2 H(+) = coproporphyrin III + Fe(2+) [RHEA:49572]
